Organism: Lentzea aerocolonigenes. Proteins placed by automatic annotation (unreviewed entries).

Sub-pathway: L-serine from 3-phospho-D-glycerate
Step 1 of 3: phosphoglycerate dehydrogenase (EC 1.1.1.95); 2-oxoglutarate reductase (EC 1.1.1.399). Genes: UK23_07595 (A0A0F0HC57)
  (2R)-3-phosphoglycerate + NAD(+) = 3-phosphooxypyruvate + NADH + H(+) [RHEA:12641]
  (R)-2-hydroxyglutarate + NAD(+) = 2-oxoglutarate + NADH + H(+) [RHEA:49612]
Step 2 of 3: phosphoserine transaminase (EC 2.6.1.52). Genes: serC (UK23_36980, A0A0F0GJ05)
  O-phospho-L-serine + 2-oxoglutarate = 3-phosphooxypyruvate + L-glutamate [RHEA:14329]
  4-(phosphooxy)-L-threonine + 2-oxoglutarate = (R)-3-hydroxy-2-oxo-4-phosphooxybutanoate + L-glutamate [RHEA:16573]
Step 3 of 3: phosphoserine phosphatase (EC 3.1.3.3). Genes: UK23_05410 (A0A0F0HE83)
  O-phospho-D-serine + H2O = D-serine + phosphate [RHEA:24873]
  O-phospho-L-serine + H2O = L-serine + phosphate [RHEA:21208]

Pathway: L-serine biosynthesis (amino-acid biosynthesis) in Lentzea aerocolonigenes.
